Lycopene biosynthesis in Allocoleopsis franciscana PCC 7113

Class: Carotenoid biosynthesis. Proteins placed by automatic annotation (unreviewed entries).

Member: 15-cis-phytoene desaturase (EC 1.3.5.5). Genes: Mic7113_2705 (K9WDL8)
  2 a plastoquinone + 15-cis-phytoene = 9,9',15-tri-cis-zeta-carotene + 2 a plastoquinol [RHEA:30287]
Member: 9,9'-di-cis-zeta-carotene desaturase (EC 1.3.5.6). Genes: Mic7113_1472 (K9WAT3)
  9,9'-di-cis-zeta-carotene + 2 a quinone = 7,7',9,9'-tetra-cis-lycopene + 2 a quinol [RHEA:30955]
